Gut microbiome atlas model msp_1839: Pyruvate metabolism
Organism: unclassified Muribaculaceae (metagenomic species pangenome msp_1839)
7 reactions.
The model file names no subsystems; reactions are grouped by the subsystem or pathway that their identifiers have in BiGG, VMH, KEGG or MetaCyc, so a group may be only a fragment of its pathway.

- PPi + AMP + Phosphoenolpyruvate -> ATP + Phosphate + Pyruvate + H+ in the cytosol. ATP:pyruvate,orthophosphate phosphotransferase (EC 2.7.9.1), no gene assigned.
- NAD + L-Malate <-> NADH + CO2 + Pyruvate in the cytosol. (S)-Malate:NADP+ oxidoreductase(oxaloacetate-decarboxylating) (EC 1.1.1.38, 1.1.1.39, 1.1.1.40, 4.1.1.3), no gene assigned.
- NADP + L-Malate <-> NADPH + CO2 + Pyruvate in the cytosol. (S)-Malate:NADP+ oxidoreductase(oxaloacetate-decarboxylating) (EC 1.1.1.38, 1.1.1.39, 1.1.1.40, 4.1.1.3), no gene assigned.
- Oxaloacetate + H+ -> CO2 + Pyruvate in the cytosol. Oxaloacetate carboxy-lyase (EC 4.1.1.3), no gene assigned.
- H2O + Acetyl-CoA -> CoA + Acetate + H+ in the cytosol. Acetyl-CoA hydrolase (EC 3.1.2.1), no gene assigned.
- H2O + (R)-S-Lactoylglutathione -> GSH + H+ + D-Lactate in the cytosol. S-(2-Hydroxyacyl)glutathione hydrolase (EC 3.1.2.6), no gene assigned.
- (R)-S-Lactoylglutathione -> GSH + 2-Oxopropanal in the cytosol. (R)-S-Lactoylglutathione methylglyoxal-lyase (isomerizing) (EC 4.4.1.5), no gene assigned.